Organism: Citrobacter amalonaticus Y19
Category: Metabolite Pathway / Metabolic
Propagated by homology from SMP0290493

Proteins
DNA-directed RNA polymerase subunit alpha; DNA-directed RNA polymerase subunit omega; RpoA

Genes in the diagram
salA, salR

Compounds and other labels in the diagram
Catechol; NAD; NADH; Oxygen; Promoter; Protein; Salicylic acid; Water

Description
The salAR operon in Acinetobacter sp. strain ADP1 is a sophisticated regulatory unit that plays a crucial role in the catabolism of salicylate, a compound that can originate from sources such as ethyl salicylate. When the concentration of salicylate in the environment reaches a high level, it acts as an inducer for the regulatory protein SalR. Upon its activation, SalR binds to the promoter region of the salAR operon, initiating the transcription of its genes. This process primarily enhances the expression of salA, which encodes salicylate hydroxylase. This enzyme catalyzes the conversion of salicylate into catechol, an important metabolic intermediate. Once produced, catechol is further processed by the catBCIJFD operon, which is integral to the subsequent degradation pathway. This operon facilitates the transformation of catechol into 3-Oxoadipate , which is then broken down into succinate. Succinate is a pivotal component that enters the tricarboxylic acid (TCA) cycle, thereby contributing to the organism’s energy production. Through this metabolic route, Acinetobacter sp. strain ADP1 not only efficiently utilizes salicylate and its derivatives as carbon sources but also integrates the breakdown products into its broader energy-generating pathways. This seamless transition from salicylate to catechol and subsequently to succinate underscores the intricacy and efficiency of metabolic regulation in responses to environmental cues, illustrating the organism's ability to adapt to diverse substrates and optimize its energy yield.

Pathway: Catabolism of salicylate esters (SalAR Operon activation) (SMP0538972)